Traes_2AL_FC6DD1383 targets (part 11 of 14)
Triticum aestivum, PlantRegMap

Genes with the motif in their promoter, continued:
Traes_5BL_BC39BD5B7, Traes_5BL_BC56C7E17, Traes_5BL_BCA2527DF, Traes_5BL_BCBE66F1D, Traes_5BL_BCEB326F1, Traes_5BL_BCF02BB9E, Traes_5BL_BD06E9603, Traes_5BL_BD3EBE983, Traes_5BL_BF03AAD72, Traes_5BL_BF2F369A9, Traes_5BL_BF74C88F7, Traes_5BL_BF74C88F71, Traes_5BL_BFF862CDC, Traes_5BL_C003F6A34, Traes_5BL_C02570726, Traes_5BL_C02AFB6C4, Traes_5BL_C0CF6A069, Traes_5BL_C10835A41, Traes_5BL_C152AE1EA, Traes_5BL_C1E5BBED1, Traes_5BL_C1EF87955, Traes_5BL_C233FB8CB, Traes_5BL_C2D4F19B1, Traes_5BL_C2F2B539C, Traes_5BL_C2F35ACFA,
Traes_5BL_C2FF92AB7, Traes_5BL_C37C4BB96, Traes_5BL_C385B6ACE, Traes_5BL_C3C55741F, Traes_5BL_C3F3A871A, Traes_5BL_C43CADB04, Traes_5BL_C503B8BA9, Traes_5BL_C529A7E90, Traes_5BL_C58BCD39C, Traes_5BL_C658A2FE7, Traes_5BL_C6D32C625, Traes_5BL_C6F2BCE60, Traes_5BL_C70BAEA02, Traes_5BL_C7D75157B, Traes_5BL_C81848ED7, Traes_5BL_C83F945F6, Traes_5BL_C872F2275, Traes_5BL_C956E11BB, Traes_5BL_C99C99B3C, Traes_5BL_CA478811A, Traes_5BL_CA658EEEF, Traes_5BL_CAA5F3ED4, Traes_5BL_CAC786051, Traes_5BL_CB1C66FC0, Traes_5BL_CB26F3E25,
Traes_5BL_CB4EED072, Traes_5BL_CB576F25B, Traes_5BL_CB9247340, Traes_5BL_CC443DA6C, Traes_5BL_CC5BEE88D, Traes_5BL_CCDB985ED, Traes_5BL_CD0C0F738, Traes_5BL_CD69D57EB, Traes_5BL_CD93C29F2, Traes_5BL_CDAFBCB9E, Traes_5BL_CDC2BDD47, Traes_5BL_CDC2BDD471, Traes_5BL_CDD4F0256, Traes_5BL_CDEBDA136, Traes_5BL_CE10853BC, Traes_5BL_CE4CF2D8F, Traes_5BL_CE86730FB, Traes_5BL_CEA21A155, Traes_5BL_CEF9391B8, Traes_5BL_CF2DC2119, Traes_5BL_CF40B04B3, Traes_5BL_CF41A0816, Traes_5BL_CF5A8348D, Traes_5BL_CF868508E, Traes_5BL_CF90A7CAE,
Traes_5BL_CF92DFA60, Traes_5BL_CFCBFDA99, Traes_5BL_D002E00F01, Traes_5BL_D08E8FE65, Traes_5BL_D08E8FE651, Traes_5BL_D0D2C74E9, Traes_5BL_D1D7E73DE, Traes_5BL_D22690682, Traes_5BL_D2950EF82, Traes_5BL_D3C383CF5, Traes_5BL_D42D76D93, Traes_5BL_D440CDD87, Traes_5BL_D4483BD21, Traes_5BL_D45BBFEBC, Traes_5BL_D477E2A6E, Traes_5BL_D4C544607, Traes_5BL_D4E7387C9, Traes_5BL_D4F89C0CE, Traes_5BL_D558B7306, Traes_5BL_D575CD54E, Traes_5BL_D5F9F2041, Traes_5BL_D61056EE4, Traes_5BL_D64A3D8FC, Traes_5BL_D6543DA63, Traes_5BL_D699B2815,
Traes_5BL_D6AED3D85, Traes_5BL_D7139B3B1, Traes_5BL_D863D0729, Traes_5BL_D87CA8EAF, Traes_5BL_D8830A0DF, Traes_5BL_D88C59519, Traes_5BL_D88C595191, Traes_5BL_D8CCF54A5, Traes_5BL_D8D745F37, Traes_5BL_D94855BE0, Traes_5BL_D995CC4F4, Traes_5BL_D9FB48F8C, Traes_5BL_DA15C88FA, Traes_5BL_DA36E44C4, Traes_5BL_DA36E44C41, Traes_5BL_DA5693099, Traes_5BL_DABAFCFC9, Traes_5BL_DAF733D4D, Traes_5BL_DB4FAD693, Traes_5BL_DB68F86DB, Traes_5BL_DB79E4660, Traes_5BL_DB83FBE911, Traes_5BL_DBB9A8546, Traes_5BL_DBCC545D6, Traes_5BL_DBF482F4B,
Traes_5BL_DC1CB281C, Traes_5BL_DC6216475, Traes_5BL_DCE4C52BA, Traes_5BL_DD4C9F446, Traes_5BL_DD710433A, Traes_5BL_DD7987EDE, Traes_5BL_DD85571B0, Traes_5BL_DE1B9668E, Traes_5BL_DECE49DFC, Traes_5BL_DF35BE5AD, Traes_5BL_DF63F0987, Traes_5BL_DF8D1B819, Traes_5BL_DFD0C2417, Traes_5BL_E04569C7B, Traes_5BL_E065DEAB6, Traes_5BL_E1212466B, Traes_5BL_E13A2FBD01, Traes_5BL_E1D1D198E, Traes_5BL_E1FEF86BE, Traes_5BL_E207434E3, Traes_5BL_E220C7864, Traes_5BL_E38EF34AC, Traes_5BL_E3B4CA318, Traes_5BL_E3FAB67B8, Traes_5BL_E4BE45756,
Traes_5BL_E529AF3E8, Traes_5BL_E52D2F4B0, Traes_5BL_E596E2677, Traes_5BL_E5B8896FE, Traes_5BL_E60B4121F, Traes_5BL_E635E3E6F, Traes_5BL_E654B7341, Traes_5BL_E65AA1543, Traes_5BL_E6785AAE7, Traes_5BL_E6B333A2F, Traes_5BL_E6F80E0E3, Traes_5BL_E71D06865, Traes_5BL_E78CD0979, Traes_5BL_E7F182F88, Traes_5BL_E7FF6CA4A, Traes_5BL_E8D36EEA8, Traes_5BL_E900257B1, Traes_5BL_E942C6ACB, Traes_5BL_E956B149A, Traes_5BL_E99B4DCCB, Traes_5BL_E9A0FB4CC, Traes_5BL_E9EAD042A, Traes_5BL_EA4282F09, Traes_5BL_EA70F00DB, Traes_5BL_EA85CB6BC,
Traes_5BL_EAEE332DB, Traes_5BL_EB3A45005, Traes_5BL_EBD050E21, Traes_5BL_EC006AD0C, Traes_5BL_EC6277E0E, Traes_5BL_EC7212901, Traes_5BL_EC8906F89, Traes_5BL_EC9896AB3, Traes_5BL_ECA7A48BC, Traes_5BL_ECACBE171, Traes_5BL_EDB3E6AD6, Traes_5BL_EDDACCF24, Traes_5BL_EE139361F, Traes_5BL_EE6DFB02B, Traes_5BL_EEB05697F, Traes_5BL_EF31B70B6, Traes_5BL_EFB550AE3, Traes_5BL_F05005DE1, Traes_5BL_F0528FEF9, Traes_5BL_F05A47528, Traes_5BL_F0C37D1AE1, Traes_5BL_F0C94BA2D, Traes_5BL_F11003290, Traes_5BL_F167D5635, Traes_5BL_F17060A6D,
Traes_5BL_F171D5279, Traes_5BL_F194010C6, Traes_5BL_F221535E6, Traes_5BL_F265E1A7C1, Traes_5BL_F28DF2986, Traes_5BL_F2A064B85, Traes_5BL_F2B2F6E78, Traes_5BL_F3018E8CA, Traes_5BL_F312E36F7, Traes_5BL_F33A999E9, Traes_5BL_F3404AA56, Traes_5BL_F36388166, Traes_5BL_F367A99A7, Traes_5BL_F4CDCA1B4, Traes_5BL_F501C1974, Traes_5BL_F5A2E009E, Traes_5BL_F5C09FB11, Traes_5BL_F5F93898F, Traes_5BL_F611D65E0, Traes_5BL_F63566208, Traes_5BL_F6A325D18, Traes_5BL_F770B58BC, Traes_5BL_F790EA5C3, Traes_5BL_F805597E2, Traes_5BL_F83C809F0,
Traes_5BL_F892F7269, Traes_5BL_F8A9EEED5, Traes_5BL_F8B465411, Traes_5BL_F8D25EED7, Traes_5BL_F91558953, Traes_5BL_F977DE803, Traes_5BL_F9F1A4C4F, Traes_5BL_FA9F5608C, Traes_5BL_FAB985C54, Traes_5BL_FB5052CEC, Traes_5BL_FB5052CEC1, Traes_5BL_FB5052CEC2, Traes_5BL_FB6FB75D9, Traes_5BL_FB7AA1702, Traes_5BL_FC17DA5AF, Traes_5BL_FC28DECD0, Traes_5BL_FC4E5FB7C, Traes_5BL_FC592C8CC, Traes_5BL_FC6D62A99, Traes_5BL_FCAEAA434, Traes_5BL_FCB1625F3, Traes_5BL_FD042A23E, Traes_5BL_FD7E78F1A, Traes_5BL_FDD17D8CA, Traes_5BL_FE2CADC31,
Traes_5BL_FF1CDA020, Traes_5BL_FFAC25A88, Traes_5BL_FFE442D18, Traes_5BL_FFF5B18E1, Traes_5BS_0004BE231, Traes_5BS_012B7F86A, Traes_5BS_022CDBF84, Traes_5BS_03BBAB2C2, Traes_5BS_045DAA841, Traes_5BS_0677DFDCD, Traes_5BS_0864680B31, Traes_5BS_09003FAF3, Traes_5BS_0A799BA9E, Traes_5BS_0BE445E96, Traes_5BS_0C2001BB3, Traes_5BS_0CF174D11, Traes_5BS_0F66C6171, Traes_5BS_0F8637ADA, Traes_5BS_13481E081, Traes_5BS_18A2B81B6, Traes_5BS_19010BBF8, Traes_5BS_1BE46CF2E, Traes_5BS_1D2221052, Traes_5BS_1DCDBA9A0, Traes_5BS_1EB39DEF6,
Traes_5BS_206B7598C, Traes_5BS_21DB8A725, Traes_5BS_21F9814E6, Traes_5BS_231F0D428, Traes_5BS_24983A82D, Traes_5BS_24E6B4649, Traes_5BS_2662C1633, Traes_5BS_26A43A8A0, Traes_5BS_272FDBF9D, Traes_5BS_277280744, Traes_5BS_285F47541, Traes_5BS_2983EE249, Traes_5BS_2A0BD72CE, Traes_5BS_2A1700040, Traes_5BS_2A3494CEF, Traes_5BS_2B910113E, Traes_5BS_2C00B0492, Traes_5BS_2C1948675, Traes_5BS_2D6C53E86, Traes_5BS_2DB94D0A6, Traes_5BS_2DCF599D7, Traes_5BS_2E3C6FD91, Traes_5BS_2FEE2EAFF, Traes_5BS_2FF723A8F, Traes_5BS_31AC7FC5F,
Traes_5BS_321AF7B69, Traes_5BS_33E88D301, Traes_5BS_35204BB0F, Traes_5BS_390C90411, Traes_5BS_391D08F28, Traes_5BS_3A20A1D8B, Traes_5BS_3A21FAA5D, Traes_5BS_3A28D084B, Traes_5BS_3B409615C, Traes_5BS_3D622CF05, Traes_5BS_3F4BB1BB4, Traes_5BS_405EEB4F9, Traes_5BS_4179BB1C5, Traes_5BS_41909E9B6, Traes_5BS_439DB52FE, Traes_5BS_47DF8FE89, Traes_5BS_48D04DBA2, Traes_5BS_499724C0C, Traes_5BS_4A46C4091, Traes_5BS_4A46C40911, Traes_5BS_4AEB33C26, Traes_5BS_4AF7C9EC5, Traes_5BS_4B7CBAE3F, Traes_5BS_4BDF479A6, Traes_5BS_4BDF479A61,
Traes_5BS_4CB968085, Traes_5BS_4D5915CD5, Traes_5BS_4DE52F9BA, Traes_5BS_4DFDF833A, Traes_5BS_4F6BE642E, Traes_5BS_50254EC7B, Traes_5BS_516ED77FA, Traes_5BS_51EB211F7, Traes_5BS_5361C483D, Traes_5BS_5453D6DBD, Traes_5BS_55D8701CA, Traes_5BS_57A319765, Traes_5BS_57BE3DA66, Traes_5BS_585ED2003, Traes_5BS_5AC020AE5, Traes_5BS_5B25D0BEB, Traes_5BS_5C3BA5328, Traes_5BS_5C71656C2, Traes_5BS_5CC0002C2, Traes_5BS_5E2C47A23, Traes_5BS_5F0F22D1F, Traes_5BS_5F0F22D1F1, Traes_5BS_5F964C9F1, Traes_5BS_60ECA0F23, Traes_5BS_632C617F3,
Traes_5BS_63C5EB32F, Traes_5BS_64122E80D, Traes_5BS_642EB7042, Traes_5BS_643C43ECB, Traes_5BS_6449E6323, Traes_5BS_65075BADD, Traes_5BS_65843C3D8, Traes_5BS_6680C15ED, Traes_5BS_6728B287D, Traes_5BS_693478364, Traes_5BS_69B7E10DB, Traes_5BS_69D0FF34C, Traes_5BS_6A54156BB, Traes_5BS_6B6314FF4, Traes_5BS_6CEFA0201, Traes_5BS_6D8F1DDEC, Traes_5BS_710D95AB5, Traes_5BS_713978384, Traes_5BS_71BCDDB09, Traes_5BS_733454DB3, Traes_5BS_735791EC5, Traes_5BS_7652B6AF8, Traes_5BS_771F04B5C, Traes_5BS_79AA85C2D, Traes_5BS_79E68AE70,
Traes_5BS_7F2839FD4, Traes_5BS_7F4DF4B91, Traes_5BS_7FC36D34B, Traes_5BS_7FCDB6383, Traes_5BS_80242E7D6, Traes_5BS_81D0B22AE, Traes_5BS_825FB42D2, Traes_5BS_829792FF6, Traes_5BS_8351EFCCA, Traes_5BS_8361A85CB, Traes_5BS_83CDABBCF, Traes_5BS_855C0C5F3, Traes_5BS_8560EC011, Traes_5BS_87E15878D, Traes_5BS_8845C568B, Traes_5BS_88C594A72, Traes_5BS_89407615E, Traes_5BS_89A86349E, Traes_5BS_8A188BC5A, Traes_5BS_8BB7F57ED, Traes_5BS_8D0EB1F46, Traes_5BS_8D619EADB, Traes_5BS_8DC644A0D, Traes_5BS_8FB0A0D95, Traes_5BS_8FCE2A37E,
Traes_5BS_90796C6CA, Traes_5BS_92E784CCA, Traes_5BS_9355F8F11, Traes_5BS_938D6B791, Traes_5BS_93C66175D, Traes_5BS_93D7FCCD8, Traes_5BS_940DB64ED, Traes_5BS_95B16AC30, Traes_5BS_997E833241, Traes_5BS_9A5DEAB72, Traes_5BS_9AD74E09C, Traes_5BS_9B355628D, Traes_5BS_9BB979CB4, Traes_5BS_9DF49D4F4, Traes_5BS_9E62F6722, Traes_5BS_9E8C8FAB0, Traes_5BS_9FE1E88B8, Traes_5BS_9FFFDDFAA, Traes_5BS_A1AA7101C, Traes_5BS_A4C6D47E0, Traes_5BS_A5CE9C06F, Traes_5BS_A5DF610DD, Traes_5BS_A6493B41C, Traes_5BS_A651F57B9, Traes_5BS_A65C636E2,
Traes_5BS_A89635EA4, Traes_5BS_A9B365A80, Traes_5BS_AB86BB5DE, Traes_5BS_ACBC9FD12, Traes_5BS_AD4B22E19, Traes_5BS_AD7853E99, Traes_5BS_ADA76CE6E, Traes_5BS_AE79E175F, Traes_5BS_AF63E8E5C, Traes_5BS_B2CD001D1, Traes_5BS_B41FDD6AA, Traes_5BS_B50671EE7, Traes_5BS_B5A6A3EF7, Traes_5BS_B5CE4AD17, Traes_5BS_B691C6114, Traes_5BS_B7F04C1A5, Traes_5BS_B8E210DE3, Traes_5BS_B95F39EDC, Traes_5BS_BD4C91D5B, Traes_5BS_BD87F493E, Traes_5BS_BD97A829F, Traes_5BS_BEAE8B4FF, Traes_5BS_BF3C2FF6B, Traes_5BS_BF5070D85, Traes_5BS_C088FFD8B,
Traes_5BS_C1A527B70, Traes_5BS_C2ECA1414, Traes_5BS_C374FB9C3, Traes_5BS_C460CEDFB, Traes_5BS_C731E0F53, Traes_5BS_C7EF934C9, Traes_5BS_C8575D259, Traes_5BS_C8C312966, Traes_5BS_C92ACDB32, Traes_5BS_CA6EE9085, Traes_5BS_CB4AE11A5, Traes_5BS_CE5746B51, Traes_5BS_CEAB57AA7, Traes_5BS_D0F88D077, Traes_5BS_D120E428B, Traes_5BS_D3141AE4D, Traes_5BS_D3607A7BB, Traes_5BS_D585604F3, Traes_5BS_D6E6B5B93, Traes_5BS_D87BD194D, Traes_5BS_D8F4C91E8, Traes_5BS_D9FA09F0C, Traes_5BS_DADEB6442, Traes_5BS_DB0F23CA4, Traes_5BS_DB59E1AE8,
Traes_5BS_DBEA2794C, Traes_5BS_DFC509D13, Traes_5BS_E2116F66A, Traes_5BS_E240EA583, Traes_5BS_E431D5D9D, Traes_5BS_E4C7132A1, Traes_5BS_E5FAD58A8, Traes_5BS_E5FF995A4, Traes_5BS_E63B64042, Traes_5BS_E660355D6, Traes_5BS_E8AEC2C2B, Traes_5BS_EB8CF1AF2, Traes_5BS_EB8CF1AF21, Traes_5BS_EB9178D55, Traes_5BS_ECA9983E8, Traes_5BS_EED958FCA, Traes_5BS_EF1578ADF, Traes_5BS_EF723E9A2, Traes_5BS_F00ABC488, Traes_5BS_F30056AB3, Traes_5BS_F36388166, Traes_5BS_F389AB55C, Traes_5BS_F3CAAB18F, Traes_5BS_F4517F3F8, Traes_5BS_F51F454B1,
Traes_5BS_F5CC380DC, Traes_5BS_F5CC380DC1, Traes_5BS_F6294ED5B, Traes_5BS_F6A325D18, Traes_5BS_F8AEA1089, Traes_5BS_FA4FB4023, Traes_5BS_FC54F9BEA, Traes_5BS_FD73B7A4F, Traes_5DL_003212F7B, Traes_5DL_005C3CEF8, Traes_5DL_009FCBE62, Traes_5DL_0101CDD68, Traes_5DL_0107C8C3A, Traes_5DL_0107C8C3A1, Traes_5DL_022C1DE0A, Traes_5DL_02477C27A, Traes_5DL_0282E7F50, Traes_5DL_029F13A75, Traes_5DL_032EB6D58, Traes_5DL_034CABEFD, Traes_5DL_035CD7486, Traes_5DL_03A187888, Traes_5DL_03B04CDE0, Traes_5DL_03E3F9C28, Traes_5DL_04016F876,
Traes_5DL_045B970AE, Traes_5DL_04CC4D3CD, Traes_5DL_05524E43E, Traes_5DL_05C72D2BB, Traes_5DL_0684F4918, Traes_5DL_070AF3F74, Traes_5DL_075EEE98A, Traes_5DL_078F2F803, Traes_5DL_07DC060D1, Traes_5DL_0886CB561, Traes_5DL_08F2AD003, Traes_5DL_090EC5EF4, Traes_5DL_0927957E4, Traes_5DL_09AFDB53D, Traes_5DL_0A7A22BEB, Traes_5DL_0CE0D77011, Traes_5DL_0D8BB1DD6, Traes_5DL_0DCFC1E75, Traes_5DL_0E023B88F, Traes_5DL_0EB8336E9, Traes_5DL_0EE784DD9, Traes_5DL_0F3A8B024, Traes_5DL_0F6643552, Traes_5DL_0FE07B4F4, Traes_5DL_11F618A4D,
Traes_5DL_128F9DE77, Traes_5DL_1299E23A4, Traes_5DL_131CA40DA, Traes_5DL_13931F57D, Traes_5DL_13F2886DD, Traes_5DL_146510FC6, Traes_5DL_1530D705E, Traes_5DL_15359816B, Traes_5DL_1544B365B, Traes_5DL_1561C3F21, Traes_5DL_15FEB4017, Traes_5DL_167F3C3CA, Traes_5DL_16B24B57C, Traes_5DL_16E4E263A, Traes_5DL_16E86485F, Traes_5DL_174AA1619, Traes_5DL_176D71CC5, Traes_5DL_17A1AF8CC, Traes_5DL_17C48DF84, Traes_5DL_17CFFA454, Traes_5DL_17E38786F, Traes_5DL_17F643CA6, Traes_5DL_184D505A7, Traes_5DL_1861C7DC5, Traes_5DL_18AEB1016,
Traes_5DL_18F2E78E0, Traes_5DL_191C18950, Traes_5DL_195E7FFEF, Traes_5DL_19BCC303F, Traes_5DL_19CF37E84, Traes_5DL_1B761B6EE, Traes_5DL_1C167EFA7, Traes_5DL_1C408ED3D, Traes_5DL_1C4238D48, Traes_5DL_1CD013FAD, Traes_5DL_1CD573458, Traes_5DL_1D11F7E68, Traes_5DL_1DF8AEAC8, Traes_5DL_1F5A3B117, Traes_5DL_1F83C9D99, Traes_5DL_1FF6005E4, Traes_5DL_202C5B429, Traes_5DL_204DABCBD, Traes_5DL_20877B6EA, Traes_5DL_208B928A8, Traes_5DL_20FF8C565, Traes_5DL_21090CF5B, Traes_5DL_2116F910E, Traes_5DL_216104BEF, Traes_5DL_2196AFF0C,
Traes_5DL_227F37A1B, Traes_5DL_23458B3EB, Traes_5DL_2493B1734, Traes_5DL_24E161E8F, Traes_5DL_253FD0F94, Traes_5DL_2548F67F5, Traes_5DL_254F23DBD, Traes_5DL_257CA10EF, Traes_5DL_25A5AE186, Traes_5DL_261B9FB3C, Traes_5DL_26351A867, Traes_5DL_271C1EE10, Traes_5DL_2724CC6DA, Traes_5DL_27BC2D8FE, Traes_5DL_27E86A902, Traes_5DL_2919A4EC9, Traes_5DL_29301E31C, Traes_5DL_294C4EDB3, Traes_5DL_294E38CD8, Traes_5DL_2A6E62287, Traes_5DL_2C36AA365, Traes_5DL_2CF55DD05, Traes_5DL_2D48BD7B0, Traes_5DL_2D658B603, Traes_5DL_2D873A5C1,
Traes_5DL_2E02A59D2, Traes_5DL_2E23DBE4A, Traes_5DL_2E6379A5D, Traes_5DL_2E82098EE1, Traes_5DL_2F28515DE, Traes_5DL_2F608D851, Traes_5DL_2FE2243C6, Traes_5DL_30008F21F, Traes_5DL_3047074E8, Traes_5DL_309650024, Traes_5DL_30BA5EF01, Traes_5DL_30D70388D, Traes_5DL_3109449E1, Traes_5DL_327C5EBE2, Traes_5DL_33BEF3CA3, Traes_5DL_3401613B3, Traes_5DL_343B8A525, Traes_5DL_3468793AD, Traes_5DL_3480D5338, Traes_5DL_34840E018, Traes_5DL_34C4CB69F, Traes_5DL_34DFCC9F1, Traes_5DL_3524E357C, Traes_5DL_35E6E680B, Traes_5DL_36274FF93,
Traes_5DL_36356CFBA, Traes_5DL_36CB912FF, Traes_5DL_36EB5A3E5, Traes_5DL_375E2A53E, Traes_5DL_37FC16CC6, Traes_5DL_385138CF0, Traes_5DL_38D7997D0, Traes_5DL_39926945A, Traes_5DL_39AE10F93, Traes_5DL_39AEA46BF, Traes_5DL_39C61EFAB, Traes_5DL_3A3D922B9, Traes_5DL_3A981CEF3, Traes_5DL_3AFB7B7CF, Traes_5DL_3B3198A66, Traes_5DL_3BFBC7706, Traes_5DL_3C40CD1D4, Traes_5DL_3C48E8747, Traes_5DL_3C9AAAE2D, Traes_5DL_3C9B69EA2, Traes_5DL_3CE28EBD4, Traes_5DL_3DC0ED961, Traes_5DL_3DD5E98D9, Traes_5DL_3E5DAFBC3, Traes_5DL_3F043E2B6,
Traes_5DL_3F2DF091A, Traes_5DL_3F362E9A5, Traes_5DL_3F7194771, Traes_5DL_3F8FEE19A, Traes_5DL_3FF4E75CD, Traes_5DL_3FF985F30, Traes_5DL_3FFB49F69, Traes_5DL_400390D41, Traes_5DL_40334DC5F, Traes_5DL_416D7E460, Traes_5DL_41989F37D, Traes_5DL_41A8E159A, Traes_5DL_41AEE3AD2, Traes_5DL_41D260903, Traes_5DL_4211ABEC3, Traes_5DL_42505571D, Traes_5DL_42842D4BA, Traes_5DL_42A308E5B, Traes_5DL_42A6CC5FE, Traes_5DL_42D1F9311, Traes_5DL_432CC0CB0, Traes_5DL_4341C63FB, Traes_5DL_43B874DB1, Traes_5DL_43FC1B296, Traes_5DL_441DD388D,
Traes_5DL_449478BCB, Traes_5DL_459051A69, Traes_5DL_45FA43959, Traes_5DL_46BA5560E, Traes_5DL_46C632C69, Traes_5DL_46E3AC8D6, Traes_5DL_47262FA8C, Traes_5DL_47448F729, Traes_5DL_478B2784A, Traes_5DL_4848855FE, Traes_5DL_497C59078, Traes_5DL_4ABC24378, Traes_5DL_4B07965B3, Traes_5DL_4B3DD55DE, Traes_5DL_4B897F1D4, Traes_5DL_4BE6BE82E, Traes_5DL_4C8A4AD20, Traes_5DL_4CD7217C1, Traes_5DL_4D17D8AD5, Traes_5DL_4D1F31CCF, Traes_5DL_4DB54FD3E, Traes_5DL_4E8DD7C5F, Traes_5DL_4FC15BDAB, Traes_5DL_5087E701C, Traes_5DL_50BA3A036,
Traes_5DL_50CF460AF, Traes_5DL_5102E4BB3, Traes_5DL_515DF8026, Traes_5DL_51AF771E9, Traes_5DL_51EE2478D, Traes_5DL_524A2F400, Traes_5DL_537AB8CB6, Traes_5DL_53C2BB8B9, Traes_5DL_53DE1B697, Traes_5DL_552D892DE, Traes_5DL_56BDB0133, Traes_5DL_5793710EC, Traes_5DL_5797A124C, Traes_5DL_586F8637A, Traes_5DL_58732C13B, Traes_5DL_590431E44, Traes_5DL_59BE4B778, Traes_5DL_5AA37C7BB, Traes_5DL_5AC9B1908, Traes_5DL_5AD09CAAB, Traes_5DL_5B9166488, Traes_5DL_5C1B64624, Traes_5DL_5C26BBD7C, Traes_5DL_5D68B7181, Traes_5DL_5D70BB49D,
Traes_5DL_5D984B791, Traes_5DL_5DE2607B8, Traes_5DL_5E42F5410, Traes_5DL_5EB580567, Traes_5DL_5ED581647, Traes_5DL_5EF05FA72, Traes_5DL_5F0417763, Traes_5DL_5F223C713, Traes_5DL_5F68C8388, Traes_5DL_612CAB51F, Traes_5DL_612CAB51F1, Traes_5DL_62A611DA9, Traes_5DL_62CB8AFD3, Traes_5DL_63DB7423A, Traes_5DL_640A0E637, Traes_5DL_648804D1D, Traes_5DL_6493620F2, Traes_5DL_64C6A2250, Traes_5DL_6585282B2, Traes_5DL_65B3D7CD3, Traes_5DL_65B8195A0, Traes_5DL_664021A48, Traes_5DL_671C4C13A, Traes_5DL_673EC3F07, Traes_5DL_67A38E9B7,
Traes_5DL_6841A51D8, Traes_5DL_6889FCB7A, Traes_5DL_6A497D966, Traes_5DL_6A69A8075, Traes_5DL_6B7B4772F, Traes_5DL_6B948A353, Traes_5DL_6BF85DB4D, Traes_5DL_6D88804F2, Traes_5DL_6DC80163A, Traes_5DL_6E6308953, Traes_5DL_6EAA084AD, Traes_5DL_6EB132F55, Traes_5DL_6F6CAB092, Traes_5DL_6F9693CD8, Traes_5DL_6FB7B7ECE, Traes_5DL_6FDE60001, Traes_5DL_714654FB4, Traes_5DL_7222DCC39, Traes_5DL_722FB1E5C1, Traes_5DL_72940E103, Traes_5DL_730EE3053, Traes_5DL_73636254D, Traes_5DL_73643A42B, Traes_5DL_743B870D9, Traes_5DL_7503D50CA,
Traes_5DL_751FA2649, Traes_5DL_753A1DCA0, Traes_5DL_757026D45, Traes_5DL_75A33BF74, Traes_5DL_76071BE38, Traes_5DL_7643B2ADB, Traes_5DL_764D7BD54, Traes_5DL_7698BE19A, Traes_5DL_76B9DF62C, Traes_5DL_7735B6C19, Traes_5DL_78767F75C, Traes_5DL_788B106BB, Traes_5DL_78FF894AC, Traes_5DL_7902F751D, Traes_5DL_7A47AEC12, Traes_5DL_7A53FE80E, Traes_5DL_7A6519141, Traes_5DL_7AB011C6D, Traes_5DL_7ACFC3249, Traes_5DL_7AD5789F6, Traes_5DL_7B1A9F025, Traes_5DL_7B922D9F7, Traes_5DL_7B9A37F48, Traes_5DL_7BED2AD04, Traes_5DL_7C0076527,
Traes_5DL_7C3221AD9, Traes_5DL_7C4757315, Traes_5DL_7C48D896E, Traes_5DL_7C5517ADE, Traes_5DL_7CD1EEC41, Traes_5DL_7D08D5465, Traes_5DL_7D3922FD1, Traes_5DL_7D9899A98, Traes_5DL_7DAB6AA20, Traes_5DL_7DDDB5C1B, Traes_5DL_7E789B13F, Traes_5DL_7F5BD86C1, Traes_5DL_7F82B2331, Traes_5DL_7F872A678, Traes_5DL_7F92C0CB9, Traes_5DL_7FB62833B, Traes_5DL_8001F96F8, Traes_5DL_800322CA5, Traes_5DL_80474C1EF, Traes_5DL_814295E4A, Traes_5DL_82E82F8F9, Traes_5DL_834E4B05E, Traes_5DL_83E9D76B3, Traes_5DL_8492D9716, Traes_5DL_849F808B4,
Traes_5DL_84C86F76D, Traes_5DL_852F246A7, Traes_5DL_8547B9A26, Traes_5DL_85A7A16F4, Traes_5DL_86102CD25, Traes_5DL_8624C775D1, Traes_5DL_876F0FCBE, Traes_5DL_87F629116, Traes_5DL_881BC0560, Traes_5DL_88247E2B8, Traes_5DL_89190A61A, Traes_5DL_893B796CE, Traes_5DL_8ABCB84A7, Traes_5DL_8ABDA5A51, Traes_5DL_8AF4803AF, Traes_5DL_8B266EC63, Traes_5DL_8B653AFEC, Traes_5DL_8B7F3F0B3, Traes_5DL_8BCE30A51, Traes_5DL_8BF3B41EC, Traes_5DL_8C0B88AAC, Traes_5DL_8D04037AC, Traes_5DL_8D2F67120, Traes_5DL_8DC4CC983, Traes_5DL_8E2F3049B,
Traes_5DL_8E691AA03, Traes_5DL_8F7AC72B0, Traes_5DL_8FA3CC2F3, Traes_5DL_8FEE31116, Traes_5DL_90126DC7F, Traes_5DL_905E4ADF5, Traes_5DL_9130AB94E, Traes_5DL_91A580EC6, Traes_5DL_91E973D76, Traes_5DL_92E9067DE, Traes_5DL_931B583F0, Traes_5DL_935C409FC, Traes_5DL_9380AD9CE, Traes_5DL_948204A79, Traes_5DL_949FB750C, Traes_5DL_95C0550E4, Traes_5DL_95D07E54B, Traes_5DL_95DBDBAD1, Traes_5DL_95E144096, Traes_5DL_95F4C47A7, Traes_5DL_9612880E0, Traes_5DL_96F9EED93, Traes_5DL_97788E63E, Traes_5DL_97C31269B, Traes_5DL_9867BCA21,
Traes_5DL_98FA0887C, Traes_5DL_991D44931, Traes_5DL_9A75E8557, Traes_5DL_9AB2A256B, Traes_5DL_9B03117D6, Traes_5DL_9B23C116D, Traes_5DL_9BAAB05A6, Traes_5DL_9BB922187, Traes_5DL_9BF4A2140, Traes_5DL_9CDB3E927, Traes_5DL_9D3342D5B, Traes_5DL_9D4164773, Traes_5DL_9DC4F750A, Traes_5DL_9E1A2158A, Traes_5DL_9FC8D3ECC, Traes_5DL_9FDCF5E9C, Traes_5DL_9FFE6EE521, Traes_5DL_A0AEC0694, Traes_5DL_A0FB7E986, Traes_5DL_A12BC4EDE, Traes_5DL_A163E89E9, Traes_5DL_A18229396, Traes_5DL_A2B66CF15, Traes_5DL_A2F035707, Traes_5DL_A30E1AE9A,
Traes_5DL_A447C5595, Traes_5DL_A4599E8A7, Traes_5DL_A4DCAF5A8, Traes_5DL_A504D862A, Traes_5DL_A55A10415, Traes_5DL_A603924D5, Traes_5DL_A639EA78A, Traes_5DL_A67608151, Traes_5DL_A6F262275, Traes_5DL_A74ADE428, Traes_5DL_A75494E29, Traes_5DL_A7B727074, Traes_5DL_A95A73FFE, Traes_5DL_A98953CFA, Traes_5DL_A9969D596, Traes_5DL_A9EF7BDF8, Traes_5DL_A9F1C97E3, Traes_5DL_AB1A474E7, Traes_5DL_ABA42F725, Traes_5DL_AC607C4E9, Traes_5DL_ACAAADA59, Traes_5DL_ACC3B2647, Traes_5DL_ACDE7FA74, Traes_5DL_ACFBF1F42, Traes_5DL_AD4A6B33E,
Traes_5DL_AD7E6D267, Traes_5DL_AD8FDEC69, Traes_5DL_AEF59DE90, Traes_5DL_AF19326DE, Traes_5DL_AF6DDC857, Traes_5DL_AFE0A4571, Traes_5DL_AFFA8E9F3, Traes_5DL_B0170FA75, Traes_5DL_B05388270, Traes_5DL_B14EBEE37, Traes_5DL_B17F8CC53, Traes_5DL_B1E2378F2, Traes_5DL_B23DF2D78, Traes_5DL_B26C238DC, Traes_5DL_B27B448B3, Traes_5DL_B29C9023B, Traes_5DL_B2F166A31, Traes_5DL_B379A9FEF, Traes_5DL_B3CD02D96, Traes_5DL_B41DA6307, Traes_5DL_B43E0A124, Traes_5DL_B4D40815B, Traes_5DL_B4E921F2C, Traes_5DL_B50ED8913, Traes_5DL_B511EE5E8,
Traes_5DL_B5689CC0A, Traes_5DL_B5B3C9976, Traes_5DL_B623328B1, Traes_5DL_B62591910, Traes_5DL_B6AFD809F, Traes_5DL_B772C2382, Traes_5DL_B86FBE9D0, Traes_5DL_B97546DA11, Traes_5DL_B98E6F9A5, Traes_5DL_B9FA8B372, Traes_5DL_BA3003BC6, Traes_5DL_BA6A0FC20, Traes_5DL_BA9E03030, Traes_5DL_BB590CBA5, Traes_5DL_BB61F5EC0, Traes_5DL_BB8B4C97E, Traes_5DL_BBE1FF420, Traes_5DL_BC24DCBD1, Traes_5DL_BC501B3FC, Traes_5DL_BCEFD69DA, Traes_5DL_BD4307B6F, Traes_5DL_BD7FE7805, Traes_5DL_BDE25A669, Traes_5DL_BF4213CF4, Traes_5DL_BFB1E5328,
Traes_5DL_BFBF8064F, Traes_5DL_C055EE24F, Traes_5DL_C1171E579, Traes_5DL_C1BAD23DD, Traes_5DL_C201E3A0E1, Traes_5DL_C2B936898, Traes_5DL_C3B688FE2, Traes_5DL_C3D5A5807, Traes_5DL_C46613B9F, Traes_5DL_C47F92764, Traes_5DL_C48FC795E, Traes_5DL_C51700922, Traes_5DL_C53F6D298, Traes_5DL_C55DE0301, Traes_5DL_C56331005, Traes_5DL_C5780ABE7, Traes_5DL_C5DE06B0E, Traes_5DL_C65153D64, Traes_5DL_C6C077BB9, Traes_5DL_C70900421, Traes_5DL_C736DAF90, Traes_5DL_C81F2CFD8, Traes_5DL_C83823AE6, Traes_5DL_C8A7FE090, Traes_5DL_C8B663B86,
Traes_5DL_C93181356, Traes_5DL_C93641E43, Traes_5DL_C9E59CEEF, Traes_5DL_CA4BE5971, Traes_5DL_CA4DCFC09, Traes_5DL_CA6205A6B, Traes_5DL_CAA2E6646, Traes_5DL_CAC5B8683, Traes_5DL_CAF863FF3, Traes_5DL_CB25B2F1A, Traes_5DL_CBACC821F, Traes_5DL_CCC276C07, Traes_5DL_CD17C5278, Traes_5DL_CE3474FC7, Traes_5DL_CE35746F9, Traes_5DL_CE81982AA, Traes_5DL_CF14C84B5, Traes_5DL_CF299BAA0, Traes_5DL_CFB2F7893, Traes_5DL_D0C0AB67C, Traes_5DL_D1308CFAD, Traes_5DL_D255C3055, Traes_5DL_D417BD0E2, Traes_5DL_D418E8B7D, Traes_5DL_D52F0D563,
Traes_5DL_D55A92426, Traes_5DL_D576C01A1, Traes_5DL_D62C30008, Traes_5DL_D71C78ED5, Traes_5DL_D7E01DE5D, Traes_5DL_D83789EFA, Traes_5DL_D859AA635, Traes_5DL_D897DFC04, Traes_5DL_D9722CD9B, Traes_5DL_D9BC56521, Traes_5DL_D9D7F1B87, Traes_5DL_DAED86B86, Traes_5DL_DB3E0F735, Traes_5DL_DB5743487, Traes_5DL_DB575B1BC, Traes_5DL_DB93C2CFF, Traes_5DL_DBCE03B4F, Traes_5DL_DC9463BD7, Traes_5DL_DCA3277AC, Traes_5DL_DCD57A320, Traes_5DL_DD21FF614, Traes_5DL_DD434B1AD, Traes_5DL_DD4AFFDDC, Traes_5DL_DD542B202, Traes_5DL_DD86DDE40,
Traes_5DL_DD8A0F6BE, Traes_5DL_DDFA4F1BF, Traes_5DL_DE5F260E1, Traes_5DL_DE7C465BF, Traes_5DL_DF52B7CB3, Traes_5DL_DF61ED9DA, Traes_5DL_DFB3C019B, Traes_5DL_DFC748379, Traes_5DL_DFE049526, Traes_5DL_E0456129E, Traes_5DL_E0852E7B5, Traes_5DL_E0E9376BF, Traes_5DL_E10114A3A, Traes_5DL_E133F0B4A, Traes_5DL_E18B82DC0, Traes_5DL_E1D06F29F, Traes_5DL_E275797CE, Traes_5DL_E3338CFE1, Traes_5DL_E384942A61, Traes_5DL_E403FD8FC, Traes_5DL_E4168273F, Traes_5DL_E46C0C9B8, Traes_5DL_E46E40278, Traes_5DL_E47CADCE3, Traes_5DL_E4874FCBE,
Traes_5DL_E4CC7D23D, Traes_5DL_E4F9A14FE, Traes_5DL_E524657DB, Traes_5DL_E54218B7B, Traes_5DL_E6020ED31, Traes_5DL_E647A1F14, Traes_5DL_E65A9FF9B, Traes_5DL_E6AA2222C, Traes_5DL_E743F60DF, Traes_5DL_E77CBBCA8, Traes_5DL_E78E4D347, Traes_5DL_E80D1CECC, Traes_5DL_E85FB920C, Traes_5DL_E86849FC3, Traes_5DL_E86EA8578, Traes_5DL_E8A36241B1, Traes_5DL_E8DC0E971, Traes_5DL_E9980DDF6, Traes_5DL_EAC9AB075, Traes_5DL_EAD5D1768, Traes_5DL_EB0DFC42B, Traes_5DL_EBA5A73EC, Traes_5DL_EBFE100B2, Traes_5DL_EC0A8E029, Traes_5DL_ECC866A4B,
Traes_5DL_ECC866A4B1, Traes_5DL_ECD4B0CE1, Traes_5DL_ED19AA81E, Traes_5DL_ED6DA899B1, Traes_5DL_ED906617B, Traes_5DL_EE1D34501, Traes_5DL_EE6797852, Traes_5DL_EEF38A7E4, Traes_5DL_EF2103490, Traes_5DL_EF8A013FC, Traes_5DL_EF9AFFB3D, Traes_5DL_EFA9C412B, Traes_5DL_F0E535970, Traes_5DL_F12AF5F51, Traes_5DL_F149F6BD2, Traes_5DL_F1679611A, Traes_5DL_F17F78F73, Traes_5DL_F19368496, Traes_5DL_F2955A6D3, Traes_5DL_F358F3654, Traes_5DL_F44F95251, Traes_5DL_F4CE38EEF, Traes_5DL_F5459AE28, Traes_5DL_F5762F8E0, Traes_5DL_F586C8ABD,
Traes_5DL_F5BBB3008, Traes_5DL_F5C6089BD, Traes_5DL_F5E721342, Traes_5DL_F67EE2F00, Traes_5DL_F6A03D74E, Traes_5DL_F6CDA1585, Traes_5DL_F6D37B14B, Traes_5DL_F74C70741, Traes_5DL_F789272F7, Traes_5DL_F7C61A149, Traes_5DL_F84BF5205, Traes_5DL_F86CFD34B, Traes_5DL_F89F21E65, Traes_5DL_F905B37B7, Traes_5DL_F927CA557, Traes_5DL_F9509DF8F, Traes_5DL_F96DFCB30, Traes_5DL_F98BB2FF5, Traes_5DL_F9CAE8155, Traes_5DL_F9E3737FC1, Traes_5DL_FA0792CBA, Traes_5DL_FA51A1F01, Traes_5DL_FA626A188, Traes_5DL_FAD14F008, Traes_5DL_FADF5D953,
Traes_5DL_FB19DD1BE, Traes_5DL_FB6BDF277, Traes_5DL_FBE102FD9, Traes_5DL_FC21CCC36, Traes_5DL_FCF08AEA6, Traes_5DL_FD04EBB2F, Traes_5DL_FDEC8A00B1, Traes_5DL_FF4344440, Traes_5DL_FF663029A, Traes_5DL_FF744281F, Traes_5DS_009991B35, Traes_5DS_0188CB5B2, Traes_5DS_01F3F4F4C, Traes_5DS_026836070, Traes_5DS_0357783F4, Traes_5DS_051F7E162, Traes_5DS_057D02574, Traes_5DS_05E5F7C39, Traes_5DS_094A03C13, Traes_5DS_0B17FFD55, Traes_5DS_0C9500F2D1, Traes_5DS_0DA2E4F5D, Traes_5DS_0FDC4C1CE, Traes_5DS_1179BC0C3, Traes_5DS_12012F348,
Traes_5DS_1343D5F09, Traes_5DS_13C2391DC, Traes_5DS_16243E52C, Traes_5DS_16F2A41E2, Traes_5DS_19425E3EE, Traes_5DS_19FC85E95, Traes_5DS_1BC343313, Traes_5DS_1BE0927E1, Traes_5DS_1C59A87C0, Traes_5DS_1DD805DCE, Traes_5DS_1E2DA15FA, Traes_5DS_1FCF024CE, Traes_5DS_208E36880, Traes_5DS_2231614CA, Traes_5DS_24AE362C4, Traes_5DS_268147383, Traes_5DS_271D0218F, Traes_5DS_2730135CD, Traes_5DS_2A4B9DE9C, Traes_5DS_2A98AF2A1, Traes_5DS_2B00024EF, Traes_5DS_2B0D2D352, Traes_5DS_2C59372F8, Traes_5DS_2D5BBEAAE, Traes_5DS_2D675A073
